Multi-process regulation > PEB protein-dependent signalling
Oryza sativa Kitaake, MapMan bin assignment (PLAZA 5.0)

Identifier: 27.8
Parent bin: Multi-process regulation
Child terms with annotated genes: Multi-process regulation > PEB protein-dependent signalling > regulatory protein (PEBP) (20)

Multi-process regulation > PEB protein-dependent signalling > regulatory protein (PEBP) (20):
OsKitaake01g324400, OsKitaake01g324500, OsKitaake01g073000, OsKitaake04g178000, OsKitaake06g041200, OsKitaake11g106500, OsKitaake01g113500, OsKitaake06g165000, OsKitaake02g099800, OsKitaake02g194500, OsKitaake02g236900, OsKitaake05g228300, OsKitaake12g076900, OsKitaake04g119500, OsKitaake12g039100, OsKitaake01g083000, OsKitaake11g035000, OsKitaake09g162600, OsKitaake06g184300, OsKitaake06g041000
